Pathway: Ubiquinone and other terpenoid-quinone biosynthesis - Agarivorans sp. OAG1
KEGG pathway agar00130
Organism: Agarivorans sp. OAG1 (Prokaryotes > Bacteria > other Gammaproteobacteria > Agarivorans)
Projected from a reference pathway through KEGG orthologs, so not all of it need apply to this organism.
Class: Metabolism > Metabolism of cofactors and vitamins

Ubiquinone (UQ), also called coenzyme Q, and plastoquinone (PQ) are electron carriers in oxidative phosphorylation and photosynthesis, respectively. The quinoid nucleus of ubiquinone is derived from the shikimate pathway; 4-hydroxybenzoate is directly formed from chorismate in bacteria, while it can be formed from either chorismate or tyrosine in yeast. The following biosynthesis of terpenoid moiety involves reactions of prenylation, decarboxylation, and three hydroxylations alternating with three methylations. The order of these reactions are somewhat different between bacteria and yeast. Phylloquinone (vitamin K1), menaquinone (vitamin K2), and tocopherol (vitamin E) are fat-soluble vitamins. Phylloquinone is a compound present in all photosynthetic plants serving as a cofactor for photosystem I-mediated electron transport. Menaquinone is an obligatory component of the electron-transfer pathway in bacteria.

Menaquinone biosynthesis, chorismate (+ polyprenyl-PP) => menaquinol (module M00116, complete in this genome):
(1) Chorismate <=> Isochorismate (R01717, EC 5.4.4.2). Catalysed by menaquinone-specific isochorismate synthase: menF (OAG1_39050).
(2) Isochorismate => 2-Succinyl-5-enolpyruvyl-6-hydroxy-3-cyclohexene-1-carboxylate. Isochorismate + 2-Oxoglutarate <=> 2-Succinyl-5-enolpyruvyl-6-hydroxy-3-cyclohexene-1-carboxylate + CO2 (R08165, EC 2.2.1.9). Catalysed by 2-succinyl-5-enolpyruvyl-6-hydroxy-3-cyclohexene-1-carboxylate synthase: menD (OAG1_39060).
(3) 2-Succinyl-5-enolpyruvyl-6-hydroxy-3-cyclohexene-1-carboxylate => (1R,6R)-6-Hydroxy-2-succinylcyclohexa-2,4-diene-1-carboxylate. 2-Succinyl-5-enolpyruvyl-6-hydroxy-3-cyclohexene-1-carboxylate <=> (1R,6R)-6-Hydroxy-2-succinylcyclohexa-2,4-diene-1-carboxylate + Pyruvate (R08166, EC 4.2.99.20). Catalysed by 2-succinyl-6-hydroxy-2,4-cyclohexadiene-1-carboxylate synthase: menH (OAG1_39070).
(4) (1R,6R)-6-Hydroxy-2-succinylcyclohexa-2,4-diene-1-carboxylate => 2-Succinylbenzoate. 2-Succinylbenzoate + H2O <=> (1R,6R)-6-Hydroxy-2-succinylcyclohexa-2,4-diene-1-carboxylate (R04031, EC 4.2.1.113). Catalysed by o-succinylbenzoate synthase: menC (OAG1_39090).
(5) 2-Succinylbenzoate => 2-Succinylbenzoyl-CoA. ATP + 2-Succinylbenzoate + CoA <=> AMP + Diphosphate + 2-Succinylbenzoyl-CoA (R04030, EC 6.2.1.26). Catalysed by o-succinylbenzoate---CoA ligase: menE (OAG1_39550).
(6) 2-Succinylbenzoyl-CoA <=> 1,4-Dihydroxy-2-naphthoyl-CoA. 2-Succinylbenzoyl-CoA <=> 1,4-Dihydroxy-2-naphthoyl-CoA + H2O (R07263, EC 4.1.3.36). Catalysed by naphthoate synthase: menB (OAG1_39080).
(7) 1,4-Dihydroxy-2-naphthoyl-CoA => 1,4-Dihydroxy-2-naphthoate. 1,4-Dihydroxy-2-naphthoyl-CoA + H2O <=> 1,4-Dihydroxy-2-naphthoate + CoA (R07262, EC 3.1.2.28). Catalysed by 1,4-dihydroxy-2-naphthoyl-CoA hydrolase: menI (OAG1_21560).
(8) 1,4-Dihydroxy-2-naphthoate + all-trans-Polyprenyl diphosphate => Demethylmenaquinol. all-trans-Polyprenyl diphosphate + 1,4-Dihydroxy-2-naphthoate <=> Demethylmenaquinol + Diphosphate + CO2 (R10757, EC 2.5.1.74). Catalysed by 1,4-dihydroxy-2-naphthoate polyprenyltransferase: menA (OAG1_39040).
(9) Demethylmenaquinol => Menaquinol. Demethylmenaquinol + S-Adenosyl-L-methionine <=> Menaquinol + S-Adenosyl-L-homocysteine (R09736, EC 2.1.1.163). Catalysed by demethylmenaquinone methyltransferase / 2-methoxy-6-polyprenyl-1,4-benzoquinol methylase: ubiE (OAG1_00700).

Ubiquinone biosynthesis, prokaryotes, chorismate (+ polyprenyl-PP) => ubiquinol (module M00117, complete in this genome):
(1) Chorismate <=> 4-Hydroxybenzoate. 4-Hydroxybenzoate + Pyruvate <=> Chorismate (R01302, EC 4.1.3.40). Catalysed by chorismate lyase: ubiC (OAG1_03330).
(2) 4-Hydroxybenzoate + all-trans-Polyprenyl diphosphate => 4-Hydroxy-3-polyprenylbenzoate. all-trans-Polyprenyl diphosphate + 4-Hydroxybenzoate <=> 4-Hydroxy-3-polyprenylbenzoate + Diphosphate (R05000, EC 2.5.1.39). Catalysed by 4-hydroxybenzoate polyprenyltransferase: ubiA (OAG1_03340).
(3) 4-Hydroxy-3-polyprenylbenzoate => 2-Polyprenylphenol. 2-Polyprenylphenol + CO2 <=> 4-Hydroxy-3-polyprenylbenzoate (R04985, EC 4.1.1.98). Catalysed by 4-hydroxy-3-polyprenylbenzoate decarboxylase: ubiD (OAG1_40180); flavin prenyltransferase: ubiX (OAG1_21690).
(4) 2-Polyprenylphenol => 2-Polyprenyl-6-hydroxyphenol. 2-Polyprenylphenol + NADPH + H+ + Oxygen <=> 2-Polyprenyl-6-hydroxyphenol + NADP+ + H2O (R08768, EC 1.14.13.240). Catalysed by 2-polyprenylphenol 6-hydroxylase: OAG1_33730.
(5) 2-Polyprenyl-6-hydroxyphenol => 2-Polyprenyl-6-methoxyphenol. 2-Polyprenyl-6-hydroxyphenol + S-Adenosyl-L-methionine <=> 2-Polyprenyl-6-methoxyphenol + S-Adenosyl-L-homocysteine (R08769, EC 2.1.1.222). Catalysed by 2-polyprenyl-6-hydroxyphenyl methylase / 3-demethylubiquinone-9 3-methyltransferase: ubiG (OAG1_14900).
(6) 2-Polyprenyl-6-methoxyphenol => 2-Methoxy-6-all-trans-polyprenyl-1,4-benzoquinol. 2-Polyprenyl-6-methoxyphenol + Oxygen <=> 2-Methoxy-6-all-trans-polyprenyl-1,4-benzoquinol + H2O (R12658, EC 1.14.13.-). Catalysed by 2-octaprenyl-6-methoxyphenol hydroxylase: OAG1_33740.
(7) 2-Methoxy-6-all-trans-polyprenyl-1,4-benzoquinol => 5-Methoxy-2-methyl-3-(all-trans-polyprenyl)benzene-1,4-diol. S-Adenosyl-L-methionine + 2-Methoxy-6-all-trans-polyprenyl-1,4-benzoquinol <=> S-Adenosyl-L-homocysteine + 5-Methoxy-2-methyl-3-(all-trans-polyprenyl)benzene-1,4-diol (R09737, EC 2.1.1.201). Catalysed by demethylmenaquinone methyltransferase / 2-methoxy-6-polyprenyl-1,4-benzoquinol methylase: ubiE.
(8) 5-Methoxy-2-methyl-3-(all-trans-polyprenyl)benzene-1,4-diol => 3-Demethylubiquinol. 5-Methoxy-2-methyl-3-(all-trans-polyprenyl)benzene-1,4-diol + Reduced acceptor + Oxygen <=> 3-Demethylubiquinol + Acceptor + H2O (R12067, EC 1.14.99.60). Catalysed by 3-demethoxyubiquinol 3-hydroxylase: OAG1_13820.
(9) 3-Demethylubiquinol => Ubiquinol. S-Adenosyl-L-methionine + 3-Demethylubiquinol <=> S-Adenosyl-L-homocysteine + Ubiquinol (R12657, EC 2.1.1.64). Catalysed by 2-polyprenyl-6-hydroxyphenyl methylase / 3-demethylubiquinone-9 3-methyltransferase: ubiG.

Ubiquinone biosynthesis, O2-independent, prokaryotes, chorismate (+ polyprenyl-PP) => ubiquinol (module M00989, complete in this genome):
(1) Chorismate <=> 4-Hydroxybenzoate. Reaction R01302 (ubiC), as in step 1 of module M00117.
(2) 4-Hydroxybenzoate + all-trans-Polyprenyl diphosphate => 4-Hydroxy-3-polyprenylbenzoate. Reaction R05000 (ubiA), as in step 2 of module M00117.
(3) 4-Hydroxy-3-polyprenylbenzoate => 2-Polyprenylphenol. Reaction R04985 (ubiD, ubiX), as in step 3 of module M00117.
(4) 2-Polyprenylphenol => 2-Polyprenyl-6-hydroxyphenol. 2-Polyprenylphenol + Prephenate + Acceptor <=> 2-Polyprenyl-6-hydroxyphenol + Phenylpyruvate + CO2 + Reduced acceptor (R13439, EC 1.97.1.15). Catalysed by 2-(all-trans-polyprenyl)phenol 6-hydroxylase (prephenate) UbiU: OAG1_13960; 2-(all-trans-polyprenyl)phenol 6-hydroxylase (prephenate) UbiV: OAG1_13950.
(5) 2-Polyprenyl-6-hydroxyphenol => 2-Polyprenyl-6-methoxyphenol. Reaction R08769 (ubiG), as in step 5 of module M00117.
(6) 2-Polyprenyl-6-methoxyphenol => 2-Methoxy-6-all-trans-polyprenyl-1,4-benzoquinol. 2-Polyprenyl-6-methoxyphenol + Prephenate + Acceptor <=> 2-Methoxy-6-all-trans-polyprenyl-1,4-benzoquinol + Phenylpyruvate + CO2 + Reduced acceptor (R13440, EC 1.97.1.15). Catalysed by 2-(all-trans-polyprenyl)phenol 6-hydroxylase (prephenate) UbiU: OAG1_13960; 2-(all-trans-polyprenyl)phenol 6-hydroxylase (prephenate) UbiV: OAG1_13950.
(7) 2-Methoxy-6-all-trans-polyprenyl-1,4-benzoquinol => 5-Methoxy-2-methyl-3-(all-trans-polyprenyl)benzene-1,4-diol. Reaction R09737 (ubiE), as in step 7 of module M00117.
(8) 5-Methoxy-2-methyl-3-(all-trans-polyprenyl)benzene-1,4-diol => 3-Demethylubiquinol. 5-Methoxy-2-methyl-3-(all-trans-polyprenyl)benzene-1,4-diol + Prephenate + Acceptor <=> 3-Demethylubiquinol + Phenylpyruvate + CO2 + Reduced acceptor (R13441, EC 1.97.1.15). Catalysed by 2-(all-trans-polyprenyl)phenol 6-hydroxylase (prephenate) UbiU: OAG1_13960; 2-(all-trans-polyprenyl)phenol 6-hydroxylase (prephenate) UbiV: OAG1_13950.
(9) 3-Demethylubiquinol => Ubiquinol. Reaction R12657 (ubiG), as in step 9 of module M00117.

Further reactions:
Phylloquinone => Phylloquinol. Phylloquinone + NADH + H+ <=> Phylloquinol + NAD+ (R03816, EC 1.6.5.2). Catalysed by NAD(P)H dehydrogenase (quinone): OAG1_12470; NAD(P)H dehydrogenase (quinone): OAG1_10660.
Links 2-Polyprenyl-3-methyl-6-methoxy-1,4-benzoquinone and 2-Polyprenyl-3-methyl-5-hydroxy-6-methoxy-1,4-benzoquinone. 2-Polyprenyl-3-methyl-6-methoxy-1,4-benzoquinone + Reduced acceptor + Oxygen <=> 2-Polyprenyl-3-methyl-5-hydroxy-6-methoxy-1,4-benzoquinone + Acceptor + H2O (R08775, EC 1.14.13.-). Catalysed by 3-demethoxyubiquinol 3-hydroxylase: OAG1_13820.
Menaquinone => Menaquinol. Menaquinone + H+ + NADH <=> Menaquinol + NAD+ (R02964, EC 1.6.5.2). Catalysed by NAD(P)H dehydrogenase (quinone): OAG1_12470; NAD(P)H dehydrogenase (quinone): OAG1_10660.
2-Polyprenyl-6-methoxyphenol + Oxygen <=> 2-Polyprenyl-6-methoxy-1,4-benzoquinone + H2O (R08773, EC 1.14.13.-). Catalysed by 2-octaprenyl-6-methoxyphenol hydroxylase: OAG1_33740.
2-Polyprenyl-6-methoxy-1,4-benzoquinone + S-Adenosyl-L-methionine <=> 2-Polyprenyl-3-methyl-6-methoxy-1,4-benzoquinone + S-Adenosyl-L-homocysteine (R08774). Catalysed by demethylmenaquinone methyltransferase / 2-methoxy-6-polyprenyl-1,4-benzoquinol methylase: ubiE.

Other genes on the map:
OAG1_13970: 2-(all-trans-polyprenyl)phenol 6-hydroxylase (prephenate) accessory factor UbiT [K24843]

Modules complete in this genome:
Menaquinone biosynthesis, chorismate (+ polyprenyl-PP) => menaquinol (M00116)
Ubiquinone biosynthesis, prokaryotes, chorismate (+ polyprenyl-PP) => ubiquinol (M00117)
Ubiquinone biosynthesis, O2-independent, prokaryotes, chorismate (+ polyprenyl-PP) => ubiquinol (M00989)
